Organism: Polaribacter reichenbachii. Proteins placed by automatic annotation (unreviewed entries).

Sub-pathway: formate from pyruvate
Step 1 of 1: formate C-acetyltransferase (EC 2.3.1.54). Genes: LPB301_12395 (A0A1B8TVG2)
  formate + acetyl-CoA = pyruvate + CoA [RHEA:11844]

Pathway: pyruvate fermentation (fermentation) in Polaribacter reichenbachii.
